A KEGG organism pathway
Organism: Monomorium pharaonis (pharaoh ant) (Eukaryotes > Animals > Insects > Hymenoptera)
Genes are placed on KEGG's reference pathway by orthology. The organism may not use every step.

Reaction sequence 1 (genes listed for only part of it):
1) Palmitoyl-CoA => trans-Hexadec-2-enoyl-CoA. Palmitoyl-CoA + FAD <=> trans-Hexadec-2-enoyl-CoA + FADH2 (R01279, EC 1.3.3.6, 1.3.8.7, 1.3.8.9). Catalysed by acyl-CoA oxidase: 105831967, 105834875, 105838107, 118644077; acyl-CoA dehydrogenase: 118644420, 118644482, 118647633, Mcad (118647923), 118648776; very long chain acyl-CoA dehydrogenase: Acadvl (105838446).
2) trans-Hexadec-2-enoyl-CoA <=> (S)-3-Hydroxyhexadecanoyl-CoA. (S)-3-Hydroxyhexadecanoyl-CoA <=> trans-Hexadec-2-enoyl-CoA + H2O (R04738, EC 4.2.1.17). Catalysed by enoyl-CoA hydratase: Echs1 (105834505); enoyl-CoA hydratase / long-chain 3-hydroxyacyl-CoA dehydrogenase: Mtpalpha (105837947).
3) (S)-3-Hydroxyhexadecanoyl-CoA <=> 3-Oxopalmitoyl-CoA. (S)-3-Hydroxyhexadecanoyl-CoA + NAD+ <=> 3-Oxopalmitoyl-CoA + NADH + H+ (R04737, EC 1.1.1.211). Catalysed by enoyl-CoA hydratase / long-chain 3-hydroxyacyl-CoA dehydrogenase: Mtpalpha.
4) 3-Oxopalmitoyl-CoA <=> Tetradecanoyl-CoA + Acetyl-CoA. Tetradecanoyl-CoA + Acetyl-CoA <=> CoA + 3-Oxopalmitoyl-CoA (R03991, EC 2.3.1.16). Catalysed by acetyl-CoA acyltransferase 2: yip2 (105828320); acetyl-CoA acyltransferase: Mtpbeta (105832878).
5) Tetradecanoyl-CoA => trans-Tetradec-2-enoyl-CoA. Tetradecanoyl-CoA + FAD <=> trans-Tetradec-2-enoyl-CoA + FADH2 (R03990, EC 1.3.3.6, 1.3.8.7, 1.3.8.9). Catalysed by acyl-CoA oxidase: 105831967, 105834875, 105838107, 118644077; acyl-CoA dehydrogenase: 118644420, 118644482, 118647633, Mcad, 118648776; very long chain acyl-CoA dehydrogenase: Acadvl.
6) trans-Tetradec-2-enoyl-CoA <=> (S)-3-Hydroxytetradecanoyl-CoA. (S)-3-Hydroxytetradecanoyl-CoA <=> trans-Tetradec-2-enoyl-CoA + H2O (R04740, EC 4.2.1.17). Catalysed by enoyl-CoA hydratase: Echs1; enoyl-CoA hydratase / long-chain 3-hydroxyacyl-CoA dehydrogenase: Mtpalpha.
7) (S)-3-Hydroxytetradecanoyl-CoA <=> 3-Oxotetradecanoyl-CoA. (S)-3-Hydroxytetradecanoyl-CoA + NAD+ <=> 3-Oxotetradecanoyl-CoA + NADH (R04739, EC 1.1.1.211). Catalysed by enoyl-CoA hydratase / long-chain 3-hydroxyacyl-CoA dehydrogenase: Mtpalpha.
8) 3-Oxotetradecanoyl-CoA <=> Lauroyl-CoA + Acetyl-CoA. Lauroyl-CoA + Acetyl-CoA <=> CoA + 3-Oxotetradecanoyl-CoA (R03858, EC 2.3.1.16). Catalysed by acetyl-CoA acyltransferase 2: yip2; acetyl-CoA acyltransferase: Mtpbeta.
9) Lauroyl-CoA => 2-trans-Dodecenoyl-CoA. Lauroyl-CoA + FAD <=> 2-trans-Dodecenoyl-CoA + FADH2 (R03857, EC 1.3.3.6, 1.3.8.7). Catalysed by acyl-CoA oxidase: 105831967, 105834875, 105838107, 118644077; acyl-CoA dehydrogenase: 118644420, 118644482, 118647633, Mcad, 118648776.
10) 2-trans-Dodecenoyl-CoA <=> (S)-3-Hydroxydodecanoyl-CoA. (S)-3-Hydroxydodecanoyl-CoA <=> 2-trans-Dodecenoyl-CoA + H2O (R04170, EC 4.2.1.17). Catalysed by enoyl-CoA hydratase: Echs1; enoyl-CoA hydratase / long-chain 3-hydroxyacyl-CoA dehydrogenase: Mtpalpha.
11) (S)-3-Hydroxydodecanoyl-CoA <=> 3-Oxododecanoyl-CoA. (S)-3-Hydroxydodecanoyl-CoA + NAD+ <=> 3-Oxododecanoyl-CoA + NADH + H+ (R04741, EC 1.1.1.211). Catalysed by enoyl-CoA hydratase / long-chain 3-hydroxyacyl-CoA dehydrogenase: Mtpalpha.
12) 3-Oxododecanoyl-CoA <=> Decanoyl-CoA + Acetyl-CoA. Decanoyl-CoA + Acetyl-CoA <=> CoA + 3-Oxododecanoyl-CoA (R04742, EC 2.3.1.16). Catalysed by acetyl-CoA acyltransferase 2: yip2; acetyl-CoA acyltransferase: Mtpbeta.
13) Decanoyl-CoA => trans-Dec-2-enoyl-CoA. Decanoyl-CoA + FAD <=> trans-Dec-2-enoyl-CoA + FADH2 (R04754, EC 1.3.3.6, 1.3.8.7). Catalysed by acyl-CoA oxidase: 105831967, 105834875, 105838107, 118644077; acyl-CoA dehydrogenase: 118644420, 118644482, 118647633, Mcad, 118648776.
14) trans-Dec-2-enoyl-CoA <=> (S)-Hydroxydecanoyl-CoA. (S)-Hydroxydecanoyl-CoA <=> trans-Dec-2-enoyl-CoA + H2O (R04744, EC 4.2.1.17). Catalysed by enoyl-CoA hydratase: Echs1; enoyl-CoA hydratase / long-chain 3-hydroxyacyl-CoA dehydrogenase: Mtpalpha.
15) (S)-Hydroxydecanoyl-CoA <=> 3-Oxodecanoyl-CoA. (S)-Hydroxydecanoyl-CoA + NAD+ <=> 3-Oxodecanoyl-CoA + NADH + H+ (R04743, EC 1.1.1.211). Catalysed by enoyl-CoA hydratase / long-chain 3-hydroxyacyl-CoA dehydrogenase: Mtpalpha.
16) 3-Oxodecanoyl-CoA <=> Octanoyl-CoA + Acetyl-CoA. Octanoyl-CoA + Acetyl-CoA <=> CoA + 3-Oxodecanoyl-CoA (R03778, EC 2.3.1.16). Catalysed by acetyl-CoA acyltransferase 2: yip2; acetyl-CoA acyltransferase: Mtpbeta.
17) Octanoyl-CoA => trans-Oct-2-enoyl-CoA. Octanoyl-CoA + FAD <=> trans-Oct-2-enoyl-CoA + FADH2 (R03777, EC 1.3.3.6, 1.3.8.7). Catalysed by acyl-CoA oxidase: 105831967, 105834875, 105838107, 118644077; acyl-CoA dehydrogenase: 118644420, 118644482, 118647633, Mcad, 118648776.
18) trans-Oct-2-enoyl-CoA <=> (S)-3-Hydroxyoctanoyl-CoA. (S)-3-Hydroxyoctanoyl-CoA <=> trans-Oct-2-enoyl-CoA + H2O (R04746, EC 4.2.1.17). Catalysed by enoyl-CoA hydratase: Echs1; enoyl-CoA hydratase / long-chain 3-hydroxyacyl-CoA dehydrogenase: Mtpalpha.
19) (S)-3-Hydroxyoctanoyl-CoA <=> 3-Oxooctanoyl-CoA. (S)-3-Hydroxyoctanoyl-CoA + NAD+ <=> 3-Oxooctanoyl-CoA + NADH + H+ (R04745, EC 1.1.1.211). Catalysed by enoyl-CoA hydratase / long-chain 3-hydroxyacyl-CoA dehydrogenase: Mtpalpha.
20) 3-Oxooctanoyl-CoA <=> Hexanoyl-CoA + Acetyl-CoA. Hexanoyl-CoA + Acetyl-CoA <=> CoA + 3-Oxooctanoyl-CoA (R04747, EC 2.3.1.16). Catalysed by acetyl-CoA acyltransferase 2: yip2; acetyl-CoA acyltransferase: Mtpbeta.
21) Hexanoyl-CoA => trans-Hex-2-enoyl-CoA. Hexanoyl-CoA + FAD <=> trans-Hex-2-enoyl-CoA + FADH2 (R04751, EC 1.3.3.6, 1.3.8.1, 1.3.8.5, 1.3.8.7). Catalysed by acyl-CoA oxidase: 105831967, 105834875, 105838107, 118644077; butyryl-CoA dehydrogenase: Arc42 (105830289); acyl-CoA dehydrogenase: 118644420, 118644482, 118647633, Mcad, 118648776; short-chain 2-methylacyl-CoA dehydrogenase: 105829763, 105836416.
22) trans-Hex-2-enoyl-CoA <=> (S)-Hydroxyhexanoyl-CoA. (S)-Hydroxyhexanoyl-CoA <=> trans-Hex-2-enoyl-CoA + H2O (R04749, EC 4.2.1.17). Catalysed by enoyl-CoA hydratase: Echs1; enoyl-CoA hydratase / long-chain 3-hydroxyacyl-CoA dehydrogenase: Mtpalpha.
23) (S)-Hydroxyhexanoyl-CoA <=> 3-Oxohexanoyl-CoA. (S)-Hydroxyhexanoyl-CoA + NAD+ <=> 3-Oxohexanoyl-CoA + NADH + H+ (R04748, EC 1.1.1.211). Catalysed by enoyl-CoA hydratase / long-chain 3-hydroxyacyl-CoA dehydrogenase: Mtpalpha.
24) 3-Oxohexanoyl-CoA <=> Butanoyl-CoA + Acetyl-CoA. Acetyl-CoA + Butanoyl-CoA <=> CoA + 3-Oxohexanoyl-CoA (R01177, EC 2.3.1.16, 2.3.1.9). Catalysed by acetyl-CoA C-acetyltransferase: Acat2 (105833300), Acat1 (105840362); acetyl-CoA acyltransferase 2: yip2; acetyl-CoA acyltransferase: Mtpbeta.
25) Butanoyl-CoA => Crotonoyl-CoA. Butanoyl-CoA + FAD <=> FADH2 + Crotonoyl-CoA (R01175, EC 1.3.3.6, 1.3.8.1, 1.3.8.7). Catalysed by acyl-CoA oxidase: 105831967, 105834875, 105838107, 118644077; butyryl-CoA dehydrogenase: Arc42; acyl-CoA dehydrogenase: 118644420, 118644482, 118647633, Mcad, 118648776; short-chain 2-methylacyl-CoA dehydrogenase: 105829763, 105836416.
26) Crotonoyl-CoA <=> (S)-3-Hydroxybutanoyl-CoA. (S)-3-Hydroxybutanoyl-CoA <=> Crotonoyl-CoA + H2O (R03026, EC 4.2.1.17). Catalysed by enoyl-CoA hydratase: Echs1; enoyl-CoA hydratase / long-chain 3-hydroxyacyl-CoA dehydrogenase: Mtpalpha.
27) (S)-3-Hydroxybutanoyl-CoA <=> Acetoacetyl-CoA. Reaction R01975. No gene is listed for this step.
28) Acetoacetyl-CoA <=> Acetyl-CoA. 2 Acetyl-CoA <=> CoA + Acetoacetyl-CoA (R00238, EC 2.3.1.16, 2.3.1.9). Catalysed by acetyl-CoA C-acetyltransferase: Acat2, Acat1; acetyl-CoA acyltransferase 2: yip2; acetyl-CoA acyltransferase: Mtpbeta.

Further reactions:
Hexadecanoic acid <=> Palmitoyl-CoA. ATP + Hexadecanoic acid + CoA <=> AMP + Palmitoyl-CoA + Diphosphate (R01280, EC 6.2.1.3). Catalysed by long-chain-fatty-acid---CoA ligase: Acsl (105836298), 105839096; long-chain-fatty-acid---CoA ligase: 105830577, 105834560.
L-Palmitoylcarnitine => Palmitoyl-CoA. Palmitoyl-CoA + L-Carnitine <=> CoA + L-Palmitoylcarnitine (R01923, EC 2.3.1.21). Catalysed by carnitine O-palmitoyltransferase 1, liver isoform: whd (105841151); carnitine O-palmitoyltransferase 2: CPT2 (105828125).
Glutaryl-CoA => Crotonoyl-CoA. Glutaryl-CoA + FAD <=> FADH2 + Crotonoyl-CoA + CO2 (R02487, EC 1.3.8.6). Catalysed by glutaryl-CoA dehydrogenase: 105837764, 118645570.
cis,cis-3,6-Dodecadienoyl-CoA <=> trans,cis-Lauro-2,6-dienoyl-CoA (R04756, EC 5.3.3.8). Catalysed by Delta3-Delta2-enoyl-CoA isomerase: 105827774; Delta3-Delta2-enoyl-CoA isomerase: 105838090.
Primary alcohol <=> Aldehyde. Primary alcohol + NAD+ <=> Aldehyde + NADH + H+ (R00623, EC 1.1.1.1). Catalysed by S-(hydroxymethyl)glutathione dehydrogenase / alcohol dehydrogenase: Fdh (105831365).
Aldehyde <=> Fatty acid. Aldehyde + NAD+ + H2O <=> Fatty acid + NADH + H+ (R00631, EC 1.2.1.3). Catalysed by aldehyde dehydrogenase (NAD+): 105837342, Aldh (105839745); aldehyde dehydrogenase family 7 member A1: Aldh7A1 (105833498).

Name of this pathway: Fatty acid degradation - Monomorium pharaonis (pharaoh ant)
KEGG pathway mpha00071
Class: Metabolism > Lipid metabolism

Modules complete in this genome:
beta-Oxidation, acyl-CoA synthesis (M00086)
beta-Oxidation (M00087)
